# Sulfur relay system - Arenibacter antarcticus
KEGG pathway aanr04122
Organism: Arenibacter antarcticus (Prokaryotes > Bacteria > Bacteroidota > Arenibacter)
Projected from a reference pathway through KEGG orthologs, so not all of it need apply to this organism.
Only part of this genome's gene assignments is listed here.
Class: Genetic Information Processing > Folding, sorting and degradation

Interactions and regulation (reference wiring, genes placed by orthology)
- Key: -> activation, -| inhibition, => induced expression, =| repressed expression, --- binding, -+- dissociation, ..> indirect effect, -/- lost interaction, ... state change.
- moaD --- aroE_3
- moaD -> moaE
- iscS -> aroE_3

Genes
- mnmA (KCTC52924_02529): tRNA-uridine 2-sulfurtransferase [K00566; EC 2.8.1.13]
- moaE (KCTC52924_00992): molybdopterin synthase catalytic subunit [K03635; EC 2.8.1.12]
- moaD (KCTC52924_03208): sulfur-carrier protein [K03636]
- moaC (KCTC52924_00991): cyclic pyranopterin monophosphate synthase [K03637; EC 4.6.1.17]
- moaA_2 (KCTC52924_03209): GTP 3',8-cyclase [K03639; EC 4.1.99.22]
- iscS (KCTC52924_00273): cysteine desulfurase [K04487; EC 2.8.1.7]
- aroE_3 (KCTC52924_03211): sulfur-carrier protein adenylyltransferase/sulfurtransferase [K21147; EC 2.7.7.80, 2.7.7.-, 2.8.1.11, 2.8.1.-]
